A KEGG organism pathway
Organism: Gimesia alba (Prokaryotes > Bacteria > Planctomycetota > Gimesia)
The steps and any description are KEGG's general ones. This genome's genes are matched to them by orthology.
Only part of this genome's gene assignments is listed here.

## Reactions
* 1D-myo-Inositol 3-phosphate => myo-Inositol. 1D-myo-Inositol 3-phosphate + H2O <=> myo-Inositol + Orthophosphate (R01187, EC 3.1.3.25). Catalysed by myo-inositol-1(or 4)-monophosphatase: suhB (Pan241w_12250).
* Inositol 1-phosphate => myo-Inositol. Inositol 1-phosphate + H2O <=> myo-Inositol + Orthophosphate (R01185, EC 3.1.3.25). Catalysed by myo-inositol-1(or 4)-monophosphatase: suhB.
* myo-Inositol 4-phosphate => myo-Inositol. myo-Inositol 4-phosphate + H2O <=> myo-Inositol + Orthophosphate (R01186, EC 3.1.3.25). Catalysed by myo-inositol-1(or 4)-monophosphatase: suhB.
* D-Glucose 6-phosphate <=> 1D-myo-Inositol 3-phosphate (R07324, EC 5.5.1.4). Catalysed by myo-inositol-1-phosphate synthase: ino1 (Pan241w_08830).
* 1-Keto-D-chiro-inositol <=> 2,4,6/3,5-Pentahydroxycyclohexanone (R09952, EC 5.3.99.11). Catalysed by 2-keto-myo-inositol isomerase: iolI_3 (Pan241w_57690).

Name of this pathway: Inositol phosphate metabolism - Gimesia alba
KEGG pathway gaz00562
Class: Metabolism > Carbohydrate metabolism
